Pathway: Cysteine and methionine metabolism - Fructilactobacillus cliffordii
KEGG pathway fcli00270
Organism: Fructilactobacillus cliffordii (Prokaryotes > Bacteria > Bacilli > Fructilactobacillus)
Derived from the reference map by orthology, which does not show that the pathway is active here.
Class: Metabolism > Amino acid metabolism

Cysteine and methionine are sulfur-containing amino acids. Cysteine is synthesized from serine through different pathways in different organism groups. In bacteria and plants, cysteine is converted from serine (via acetylserine) by transfer of hydrogen sulfide. In animals, methionine-derived homocysteine is used as sulfur source and its condensation product with serine (cystathionine) is converted to cysteine. Cysteine is metabolized to pyruvate in multiple routes. Methionine is an essential amino acid, which animals cannot synthesize. In bacteria and plants, methionine is synthesized from aspartate. S-Adenosylmethionine (SAM), synthesized from methionine and ATP, is a methyl group donor in many important transfer reactions including DNA methylation for regulation of gene expression. SAM may also be used to regenerate methionine in the methionine salvage pathway.

## Cysteine biosynthesis, methionine => cysteine (module M00609, partly present)
Step 1: L-Methionine => S-Adenosyl-L-methionine. Orthophosphate + Diphosphate + S-Adenosyl-L-methionine <=> ATP + L-Methionine + H2O (R00177, EC 2.5.1.6). Catalysed by S-adenosylmethionine synthetase: metK (M3M38_00145).
Step 2: S-Adenosyl-L-methionine => S-Adenosyl-L-homocysteine. Reaction R10404. No gene is listed for this step.
Step 3: S-Adenosyl-L-homocysteine => S-Ribosyl-L-homocysteine. S-Adenosyl-L-homocysteine + H2O <=> S-Ribosyl-L-homocysteine + Adenine (R00194, EC 3.2.2.9). Catalysed by adenosylhomocysteine nucleosidase: M3M38_06985.
Step 4: S-Ribosyl-L-homocysteine => L-Homocysteine. S-Ribosyl-L-homocysteine <=> (S)-4,5-Dihydroxypentane-2,3-dione + L-Homocysteine (R01291, EC 4.4.1.21). Catalysed by S-ribosylhomocysteine lyase: M3M38_06515.
Step 5: L-Homocysteine => L-Cystathionine. Reaction R10305. No gene is listed for this step.
Step 6: L-Cystathionine <=> L-Cysteine. Reaction R01001. No gene is listed for this step.

## Further reactions
  5'-Methylthioadenosine => 5-Methylthio-D-ribose. 5'-Methylthioadenosine + H2O <=> Adenine + 5-Methylthio-D-ribose (R01401, EC 3.2.2.9). Catalysed by adenosylhomocysteine nucleosidase: M3M38_06985.
  4-Methylthio-2-oxobutanoic acid <=> L-Methionine. L-Glutamine + 4-Methylthio-2-oxobutanoic acid <=> 2-Oxoglutaramate + L-Methionine (R12507, EC 2.6.1.117). Catalysed by L-glutamine---4-(methylsulfanyl)-2-oxobutanoate aminotransferase: M3M38_04810.
  L-Aspartate => 4-Phospho-L-aspartate. ATP + L-Aspartate <=> ADP + 4-Phospho-L-aspartate (R00480, EC 2.7.2.4). Catalysed by aspartate kinase: M3M38_04135.
  4-Phospho-L-aspartate => L-Aspartate 4-semialdehyde. L-Aspartate 4-semialdehyde + Orthophosphate + NADP+ <=> 4-Phospho-L-aspartate + NADPH + H+ (R02291, EC 1.2.1.11). Catalysed by aspartate-semialdehyde dehydrogenase: M3M38_04105.
  L-Cystathionine => L-Homocysteine. L-Cystathionine + H2O <=> L-Homocysteine + Ammonia + Pyruvate (R01286, EC 4.4.1.13). Catalysed by cysteine-S-conjugate beta-lyase: M3M38_06470.
  L-Homocysteine => L-Methionine. S-Methyl-L-methionine + L-Homocysteine <=> 2 L-Methionine (R11063, EC 2.1.1.10). Catalysed by homocysteine S-methyltransferase: mmuM (M3M38_02735).
  (S)-2-Aminobutanoate => gamma-L-Glutamyl-L-2-aminobutyrate. ATP + L-Glutamate + (S)-2-Aminobutanoate <=> ADP + Orthophosphate + gamma-L-Glutamyl-L-2-aminobutyrate (R10993, EC 6.3.2.2). Catalysed by glutamate---cysteine ligase: M3M38_01250.
  L-Cysteine <=> Pyruvate. L-Cysteine + H2O <=> Hydrogen sulfide + Pyruvate + Ammonia (R00782, EC 4.4.1.13). Catalysed by cysteine-S-conjugate beta-lyase: M3M38_06470.
  Mercaptopyruvate => 3-Mercaptolactate. 3-Mercaptolactate + NAD+ <=> Mercaptopyruvate + NADH + H+ (R03104, EC 1.1.1.27). Catalysed by L-lactate dehydrogenase: M3M38_02730, M3M38_06025.
  L-Cystine => Thiocysteine. L-Cystine + H2O <=> Pyruvate + Ammonia + Thiocysteine (R02408, EC 4.4.1.13). Catalysed by cysteine-S-conjugate beta-lyase: M3M38_06470.
  3-Phosphonooxypyruvate <=> 3-Phospho-D-glycerate. 3-Phospho-D-glycerate + NAD+ <=> 3-Phosphonooxypyruvate + NADH + H+ (R01513, EC 1.1.1.95). Catalysed by D-3-phosphoglycerate dehydrogenase / 2-oxoglutarate reductase: M3M38_06500.
